Organism: Homo sapiens

Predicted complexes listed under this subunit:
HSD17B1, IL5RA, SEMA3B, OLFML2A, [this subunit] [hu.MAP3]
HSD17B1, IL5RA, SEMA3B, OLFML2A, [this subunit], KLK6 [hu.MAP3]
HSD17B1, IL5RA, SEMA3B, OLFML2A, [this subunit], PXDN [hu.MAP3]
HSD17B1, IL5RA, SEMA3B, OLFML2A, VWA1, [this subunit], KLK6 [hu.MAP3]

Subunit: RTN4RL2